A KEGG organism pathway
Organism: Octadecabacter arcticus (Prokaryotes > Bacteria > Alphaproteobacteria > Octadecabacter)
Projected from a reference pathway through KEGG orthologs, so not all of it need apply to this organism.

## Reactions
  Digalactosylceramide => Galactosylceramide. Digalactosylceramide + H2O <=> Galactosylceramide + D-Galactose (R04019, EC 3.2.1.22). Catalysed by alpha-galactosidase: rafA (OA238_c35990).
  alpha-D-Galactosyl-(1->4)-beta-D-galactosyl-(1->4)-beta-D-glucosyl-(1<->1)-ceramide => Lactosylceramide. alpha-D-Galactosyl-(1->4)-beta-D-galactosyl-(1->4)-beta-D-glucosyl-(1<->1)-ceramide + H2O <=> D-Galactose + Lactosylceramide (R03618, EC 3.2.1.22). Catalysed by alpha-galactosidase: rafA.

The pathway described above: Sphingolipid metabolism - Octadecabacter arcticus
KEGG pathway oar00600
Class: Metabolism > Lipid metabolism
